beta-Lactam resistance - Kineobactrum salinum
KEGG pathway kim01501
Organism: Kineobactrum salinum (Prokaryotes > Bacteria > other Gammaproteobacteria > Kineobactrum)
Genes are placed on KEGG's reference pathway by orthology. The organism may not use every step.
Class: Human Diseases > Drug resistance: antimicrobial

The beta-lactam antibiotics are the most widely used group of antibiotics, which exert their effect by interfering with the structural crosslinking of peptidoglycans in bacterial cell walls. Over the past decades, a rapid increase in the number of beta-lactam-resistant clinical isolates is observed. Bacterial resistance to beta-lactam antibiotics can be achieved by any of the following strategies: producing inactivating enzymes called beta-lactamases, altering the beta-lactam targets of penicillin-binding proteins (PBPs), reducing transport of beta-lactams into the periplasmic space via changes in porins, and using the mechanisms for exclusion of beta-lactams by way of efflux pumps. Resistance may result from intrinsic properties of organisms, through gene mutations, and through plasmid- and transposon-specified genes.

## Interactions and regulation (reference wiring, genes placed by orthology)
* Key: -> activation, -| inhibition, => induced expression, =| repressed expression, --- binding, -+- dissociation, ..> indirect effect, -/- lost interaction, ... state change.
* G3T16_10105 [oxa] -| beta-Lactam antibiotics
* beta-Lactam antibiotics -| G3T16_10845 [mrcA]; the complex of G3T16_06670 [acrB]/G3T16_06995 [acrB]/G3T16_07035 [acrB] + G3T16_05270 [acrA] group (G3T16_05270 [acrA], G3T16_06990 [acrA], G3T16_07040 [acrA], G3T16_03375 [acrA]) + G3T16_10255 [tolC]/G3T16_09250 [oprM]

## Genes
* G3T16_05270: efflux RND transporter periplasmic adaptor subunit [K03585]
* G3T16_06990: efflux RND transporter periplasmic adaptor subunit [K03585]
* G3T16_07040: efflux RND transporter periplasmic adaptor subunit [K03585]
* G3T16_03375: efflux RND transporter periplasmic adaptor subunit [K03585]
* G3T16_06670: efflux RND transporter permease subunit [K18138]
* G3T16_06995: efflux RND transporter permease subunit [K18138]
* G3T16_07035: MMPL family transporter [K18138]
* G3T16_09250: efflux transporter outer membrane subunit [K18139]
* G3T16_10255: TolC family outer membrane protein [K12340]
* G3T16_10845: penicillin-binding protein 1A [K05366; EC 2.4.99.28, 3.4.16.4]
* G3T16_10105: hypothetical protein [K17838; EC 3.5.2.6]
